A KEGG organism pathway
Organism: Aedes albopictus (Asian tiger mosquito) (Eukaryotes > Animals > Insects > Diptera)
Genes are placed on KEGG's reference pathway by orthology. The organism may not use every step.

## Interactions and regulation (reference wiring, genes placed by orthology)
  109397122 [PEX1]/109432292 [PEX1] is linked to Pex6 (relation type not given).
  Pex7 is linked to Pex5/109404348 [PEX5] (relation type not given).
  Pex5/109404348 [PEX5] is linked to Pex14/109408669 [PEX14] (relation type not given).
  Pex13/109428760 [PEX13] is linked to Pex14/109408669 [PEX14] (relation type not given).

## Genes
  Pex16 (109429722): peroxisomal membrane protein PEX16-like [K13335]
  109430737: LOW QUALITY PROTEIN: peroxisomal membrane protein PEX16 [K13335]
  115257509: peroxisomal membrane protein PEX16-like [K13335]
  Pex3 (109414183): peroxisomal biogenesis factor 3 [K13336]
  109415044: peroxisomal biogenesis factor 19 [K13337]
  Pex19 (109621952): peroxisomal biogenesis factor 19 [K13337]
  Pmp70 (109403521): ATP-binding cassette sub-family
  member: ATP-binding cassette, subfamily D (ALD), member 2 [K05676, K05677; EC 7.6.2.4, 7.6.2.4]
  (ALD),: member 2 [EC:7.6.2.4]
  109422947: ATP-binding cassette sub-family
  109397122: LOW QUALITY PROTEIN: peroxisome biogenesis factor 1 [K13338; EC 3.6.4.-]
  109432292: peroxisome biogenesis factor 1-like [K13338; EC 3.6.4.-]
  Pex6 (109421751): peroxisome assembly factor 2-like [K13339; EC 3.6.4.-]
  Pex7 (109420874): peroxisomal targeting signal 2 receptor [K13341]
  Pex5 (109399485): peroxisomal targeting signal 1 receptor-like [K13342]
  109404348: LOW QUALITY PROTEIN: peroxisomal targeting signal 1 receptor [K13342]
  Pex14 (109403058): peroxisomal membrane protein PEX14-like isoform X1 [K13343]
  109408669: peroxisomal membrane protein PEX14 isoform X1 [K13343]
  Pex13 (109424531): probable peroxisomal membrane protein PEX13 [K13344]
  109428760: probable peroxisomal membrane protein PEX13 [K13344]
  Pex12 (109399334): peroxisome assembly protein 12-like [K13345]
  Pex10 (109422054): peroxisome biogenesis factor 10 [K13346; EC 2.3.2.27]
  Pex2 (109410667): peroxisome biogenesis factor 2 isoform X1 [K06664; EC 2.3.2.27, 2.3.2.36]
  109397983: PXMP2/4 family protein 3-like [K13347]
  109418985: PXMP2/4 family protein 3-like [K13347]
  Mpv17 (109416293): protein Mpv17-like [K13348]
  109426016: LOW QUALITY PROTEIN: mpv17-like protein 2 [K13348]
  109427697: PXMP2/4 family protein 4-like [K13348]
  109427699: mpv17-like protein [K13348]
  115268377: mpv17-like protein 2 [K13348]
  109398996: mpv17-like protein [K13349]
  109426048: mpv17-like protein [K13349]
  109622981: mpv17-like protein [K13349]
  115254039: mpv17-like protein [K13349]
  115259538: mpv17-like protein [K13349]
  Pex11c (109423501): peroxisomal membrane protein 11C [K13353]
  109621713: peroxisomal membrane protein PMP34-like [K13354]
  PMP34 (115265400): peroxisomal membrane protein PMP34-like [K13354]
  Hacl (109398509): 2-hydroxyacyl-CoA lyase 1-like [K12261; EC 4.1.2.63]
  Amacr (109430174): alpha-methylacyl-CoA racemase [K01796; EC 5.1.99.4]
  109407753: LOW QUALITY PROTEIN: probable peroxisomal acyl-coenzyme [K00232; EC 1.3.3.6]
  109414117: peroxisomal acyl-coenzyme [K00232; EC 1.3.3.6]
  109418937: probable peroxisomal acyl-coenzyme [K00232; EC 1.3.3.6]
  109420686: peroxisomal acyl-coenzyme [K00232; EC 1.3.3.6]
  Acox3 (109427905): peroxisomal acyl-coenzyme [K00232; EC 1.3.3.6]
  ACOX1 (109431293): probable peroxisomal acyl-coenzyme [K00232; EC 1.3.3.6]
  109431993: probable peroxisomal acyl-coenzyme [K00232; EC 1.3.3.6]
  109428196: peroxisomal multifunctional enzyme type 2-like isoform X1 [K12405; EC 1.1.1.-, 4.2.1.107, 4.2.1.119]
  109429786: LOW QUALITY PROTEIN: non-specific lipid-transfer protein [K08764; EC 2.3.1.176]
  115254088: LOW QUALITY PROTEIN: non-specific lipid-transfer protein-like [K08764; EC 2.3.1.176]
  109425514: LOW QUALITY PROTEIN: delta(3,5)-Delta(2,4)-dienoyl-CoA isomerase, mitochondrial [K12663; EC 5.3.3.21]
  109419457: ATP-binding cassette sub-family
  ABCD (109423119): ATP-binding cassette sub-family
  member-like: ATP-binding cassette, subfamily D (ALD), member 2 [K05676; EC 7.6.2.4]
  115269231: ATP-binding cassette sub-family
  109410363: long-chain-fatty-acid--CoA ligase 1-like isoform X1 [K01897; EC 6.2.1.3]
  109410906: long-chain-fatty-acid--CoA ligase 4 isoform X1 [K01897; EC 6.2.1.3]
  109411113: long-chain-fatty-acid--CoA ligase 4-like isoform X1 [K01897; EC 6.2.1.3]
  109417172: long-chain-fatty-acid--CoA ligase 1-like isoform X1 [K01897; EC 6.2.1.3]
  Acsl (115253916): long-chain-fatty-acid--CoA ligase 4-like isoform X1 [K01897; EC 6.2.1.3]
  109424272: LOW QUALITY PROTEIN: enoyl-CoA delta isomerase 2, mitochondrial-like [K13239; EC 5.3.3.8]
  Dci (109428708): enoyl-CoA delta isomerase 2, mitochondrial-like [K13239; EC 5.3.3.8]
  115270166: enoyl-CoA delta isomerase 2, mitochondrial-like [K13239; EC 5.3.3.8]
  109405703: LOW QUALITY PROTEIN: nucleoside diphosphate-linked moiety X motif 19-like [K13355; EC 3.6.1.77]
  109410201: nucleoside diphosphate-linked moiety X motif 19-like [K13355; EC 3.6.1.77]
  115258769: nucleoside diphosphate-linked moiety X motif 19-like [K13355; EC 3.6.1.77]
  CRAT (109431162): carnitine O-acetyltransferase [K00624; EC 2.3.1.7]
  109397288: peroxisomal carnitine O-octanoyltransferase-like [K05940; EC 2.3.1.137]
  115266637: LOW QUALITY PROTEIN: peroxisomal carnitine O-octanoyltransferase-like [K05940; EC 2.3.1.137]
  Dhap-at (109410407): dihydroxyacetone phosphate acyltransferase [K00649; EC 2.3.1.42]
  109416370: alkyldihydroxyacetonephosphate synthase-like [K00803; EC 2.5.1.26]
  109416371: alkyldihydroxyacetonephosphate synthase-like [K00803; EC 2.5.1.26]
  109416372: alkyldihydroxyacetonephosphate synthase-like [K00803; EC 2.5.1.26]
  109416395: alkyldihydroxyacetonephosphate synthase-like [K00803; EC 2.5.1.26]
  109430045: alkyldihydroxyacetonephosphate synthase-like [K00803; EC 2.5.1.26]
  109430046: alkyldihydroxyacetonephosphate synthase-like [K00803; EC 2.5.1.26]
  Agps (115263411): alkyldihydroxyacetonephosphate synthase-like [K00803; EC 2.5.1.26]
  115263417: alkyldihydroxyacetonephosphate synthase-like [K00803; EC 2.5.1.26]
  115267355: alkyldihydroxyacetonephosphate synthase-like [K00803; EC 2.5.1.26]
  115267380: alkyldihydroxyacetonephosphate synthase-like [K00803; EC 2.5.1.26]
  109397024: fatty acyl-CoA reductase wat-like [K13356; EC 1.2.1.84]
  109397025: fatty acyl-CoA reductase wat-like [K13356; EC 1.2.1.84]
  109397065: fatty acyl-CoA reductase wat-like [K13356; EC 1.2.1.84]
  109397157: fatty acyl-CoA reductase wat-like [K13356; EC 1.2.1.84]
  109399194: fatty acyl-CoA reductase wat-like [K13356; EC 1.2.1.84]
  109399207: fatty acyl-CoA reductase wat-like [K13356; EC 1.2.1.84]
  109401947: putative fatty acyl-CoA reductase CG5065 [K13356; EC 1.2.1.84]
  109405806: fatty acyl-CoA reductase wat [K13356; EC 1.2.1.84]
  109406410: LOW QUALITY PROTEIN: fatty acyl-CoA reductase wat-like [K13356; EC 1.2.1.84]
  109408197: fatty acyl-CoA reductase wat-like [K13356; EC 1.2.1.84]
  109409419: putative fatty acyl-CoA reductase CG5065 [K13356; EC 1.2.1.84]
  109411132: fatty acyl-CoA reductase wat-like [K13356; EC 1.2.1.84]
  109412775: putative fatty acyl-CoA reductase CG5065 [K13356; EC 1.2.1.84]
  109412777: fatty acyl-CoA reductase wat-like [K13356; EC 1.2.1.84]
  109412781: fatty acyl-CoA reductase wat-like [K13356; EC 1.2.1.84]
  109414688: putative fatty acyl-CoA reductase CG5065 [K13356; EC 1.2.1.84]
  109416621: putative fatty acyl-CoA reductase CG8306 [K13356; EC 1.2.1.84]
  109416625: putative fatty acyl-CoA reductase CG5065 [K13356; EC 1.2.1.84]
  109417265: fatty acyl-CoA reductase wat-like [K13356; EC 1.2.1.84]
  109419377: fatty acyl-CoA reductase 1-like [K13356; EC 1.2.1.84]
  109421957: putative fatty acyl-CoA reductase CG5065 [K13356; EC 1.2.1.84]
  109424730: putative fatty acyl-CoA reductase CG5065 [K13356; EC 1.2.1.84]
  109424735: putative fatty acyl-CoA reductase CG5065 [K13356; EC 1.2.1.84]
  109424736: fatty acyl-CoA reductase wat-like [K13356; EC 1.2.1.84]
  109424737: putative fatty acyl-CoA reductase CG5065 [K13356; EC 1.2.1.84]
  109426876: fatty acyl-CoA reductase wat-like [K13356; EC 1.2.1.84]
  109432268: fatty acyl-CoA reductase wat-like [K13356; EC 1.2.1.84]
  109432282: fatty acyl-CoA reductase 1-like [K13356; EC 1.2.1.84]
  109432283: fatty acyl-CoA reductase wat-like [K13356; EC 1.2.1.84]
  109432834: putative fatty acyl-CoA reductase CG5065 [K13356; EC 1.2.1.84]
  109432843: putative fatty acyl-CoA reductase CG8306 [K13356; EC 1.2.1.84]
  115261555: putative fatty acyl-CoA reductase CG5065 [K13356; EC 1.2.1.84]
  115266854: fatty acyl-CoA reductase wat-like [K13356; EC 1.2.1.84]
  115267970: putative fatty acyl-CoA reductase CG5065 [K13356; EC 1.2.1.84]
  109402504: mevalonate kinase [K00869; EC 2.7.1.36]
  109430088: probable phosphomevalonate kinase [K13273; EC 2.7.4.2]
  115256457: probable phosphomevalonate kinase [K13273; EC 2.7.4.2]
  109411428: serine--pyruvate aminotransferase [K00830; EC 2.6.1.44, 2.6.1.45, 2.6.1.51]
  109423636: serine--pyruvate aminotransferase, mitochondrial-like [K00830; EC 2.6.1.44, 2.6.1.45, 2.6.1.51]
  109428861: LOW QUALITY PROTEIN: serine--pyruvate aminotransferase [K00830; EC 2.6.1.44, 2.6.1.45, 2.6.1.51]
  Agxt (115264135): serine--pyruvate aminotransferase, mitochondrial-like [K00830; EC 2.6.1.44, 2.6.1.45, 2.6.1.51]
  115264148: serine--pyruvate aminotransferase, mitochondrial-like [K00830; EC 2.6.1.44, 2.6.1.45, 2.6.1.51]
  109409546: LOW QUALITY PROTEIN: D-amino-acid oxidase [K00273; EC 1.4.3.3]
  109423386: D-amino-acid oxidase [K00273; EC 1.4.3.3]
  109423387: D-amino-acid oxidase-like [K00273; EC 1.4.3.3]
  Daao2 (115254205): D-amino-acid oxidase-like isoform X1 [K00273; EC 1.4.3.3]
  115268049: D-amino-acid oxidase-like [K00273; EC 1.4.3.3]
  109417953: D-aspartate oxidase [K00272; EC 1.4.3.1]
  109407766: isocitrate dehydrogenase [NADP] cytoplasmic [K00031; EC 1.1.1.42]
  109431241: isocitrate dehydrogenase [NADP], mitochondrial [K00031; EC 1.1.1.42]
  109417755: hydroxymethylglutaryl-CoA lyase, mitochondrial-like [K01640; EC 4.1.3.4]
  109420015: hydroxymethylglutaryl-CoA lyase, mitochondrial-like [K01640; EC 4.1.3.4]
  115255270: hydroxymethylglutaryl-CoA lyase, mitochondrial-like [K01640; EC 4.1.3.4]
  109420323: (S)-2-hydroxy-acid oxidase GLO2-like [K11517; EC 1.1.3.15]
  109420374: peroxisomal (S)-2-hydroxy-acid oxidase GLO3-like [K11517; EC 1.1.3.15]
  115257463: peroxisomal (S)-2-hydroxy-acid oxidase GLO3-like [K11517; EC 1.1.3.15]
  115260239: peroxisomal (S)-2-hydroxy-acid oxidase GLO3-like [K11517; EC 1.1.3.15]
  109430890: catalase isoform X1 [K03781; EC 1.11.1.6]
  Prx5 (109415663): peroxiredoxin-5, mitochondrial [K11187; EC 1.11.1.24]
  109408915: superoxide dismutase [Cu-Zn], chloroplastic-like [K04565; EC 1.15.1.1]
  109422303: superoxide dismutase [Cu-Zn]-like [K04565; EC 1.15.1.1]
  109424401: uncharacterized protein LOC109424401 [K04565; EC 1.15.1.1]
  109622584: superoxide dismutase [Cu-Zn] [K04565; EC 1.15.1.1]
  109397980: superoxide dismutase [Mn], mitochondrial-like [K04564; EC 1.15.1.1]
  109414794: superoxide dismutase [Mn], mitochondrial isoform X2 [K04564; EC 1.15.1.1]
  109418651: LOW QUALITY PROTEIN: superoxide dismutase [Mn], mitochondrial [K04564; EC 1.15.1.1]
  115254269: LOW QUALITY PROTEIN: superoxide dismutase [Mn], mitochondrial-like [K04564; EC 1.15.1.1]
  Sod2 (115260213): LOW QUALITY PROTEIN: superoxide dismutase [Mn], mitochondrial-like [K04564; EC 1.15.1.1]
  109407623: peroxiredoxin 1 [K13279; EC 1.11.1.24]
  115256948: peroxiredoxin 1-like [K13279; EC 1.11.1.24]
  ry (109398275): LOW QUALITY PROTEIN: xanthine dehydrogenase [K00106; EC 1.17.1.4, 1.17.3.2]
  109403004: xanthine dehydrogenase-like [K00106; EC 1.17.1.4, 1.17.3.2]
  109403005: LOW QUALITY PROTEIN: xanthine dehydrogenase/oxidase-like [K00106; EC 1.17.1.4, 1.17.3.2]
  109403053: LOW QUALITY PROTEIN: xanthine dehydrogenase-like [K00106; EC 1.17.1.4, 1.17.3.2]
  109403074: LOW QUALITY PROTEIN: xanthine dehydrogenase/oxidase-like [K00106; EC 1.17.1.4, 1.17.3.2]
  109408659: xanthine dehydrogenase 1-like isoform X1 [K00106; EC 1.17.1.4, 1.17.3.2]
  109408662: LOW QUALITY PROTEIN: xanthine dehydrogenase/oxidase-like [K00106; EC 1.17.1.4, 1.17.3.2]
  109408663: LOW QUALITY PROTEIN: xanthine dehydrogenase [K00106; EC 1.17.1.4, 1.17.3.2]
  109408675: xanthine dehydrogenase 1 [K00106; EC 1.17.1.4, 1.17.3.2]
  109408692: xanthine dehydrogenase-like [K00106; EC 1.17.1.4, 1.17.3.2]
  109408694: xanthine dehydrogenase-like [K00106; EC 1.17.1.4, 1.17.3.2]
  109408695: LOW QUALITY PROTEIN: xanthine dehydrogenase/oxidase-like [K00106; EC 1.17.1.4, 1.17.3.2]
  109413809: xanthine dehydrogenase 1-like [K00106; EC 1.17.1.4, 1.17.3.2]
  109421851: LOW QUALITY PROTEIN: xanthine dehydrogenase-like [K00106; EC 1.17.1.4, 1.17.3.2]
  109421858: aldehyde oxidase 3-like [K00106; EC 1.17.1.4, 1.17.3.2]
  109429794: LOW QUALITY PROTEIN: xanthine dehydrogenase [K00106; EC 1.17.1.4, 1.17.3.2]
  115268902: xanthine dehydrogenase-like [K00106; EC 1.17.1.4, 1.17.3.2]
  Dhrs4 (109418125): dehydrogenase/reductase SDR family member 4 [K11147; EC 1.1.-.-]

The pathway described above: Peroxisome - Aedes albopictus (Asian tiger mosquito)
KEGG pathway aalb04146
Class: Cellular Processes > Transport and catabolism
